L-arginine biosynthesis in Clostridium chromiireducens

Class: Amino-acid biosynthesis. Proteins placed by automatic annotation (unreviewed entries).

Sub-pathway: N(2)-acetyl-L-ornithine from L-glutamate
Step 1 of 4: amino-acid N-acetyltransferase (EC 2.3.1.1); glutamate N-acetyltransferase (EC 2.3.1.35). Genes: argJ (CLCHR_18090, A0A1V4IT36)
  L-glutamate + acetyl-CoA = N-acetyl-L-glutamate + CoA + H(+) [RHEA:24292]
  N(2)-acetyl-L-ornithine + L-glutamate = N-acetyl-L-glutamate + L-ornithine [RHEA:15349]
Step 2 of 4: acetylglutamate kinase (EC 2.7.2.8). Genes: argB (CLCHR_18100, A0A1V4ISH0)
  N-acetyl-L-glutamate + ATP = N-acetyl-L-glutamyl 5-phosphate + ADP [RHEA:14629]
Step 3 of 4: N-acetyl-gamma-glutamyl-phosphate reductase (EC 1.2.1.38). Genes: argC (CLCHR_18080, A0A1V4ISV8)
  N-acetyl-L-glutamate 5-semialdehyde + phosphate + NADP(+) = N-acetyl-L-glutamyl 5-phosphate + NADPH + H(+) [RHEA:21588]
Step 4 of 4: acetylornithine transaminase (EC 2.6.1.11). Genes: argD (CLCHR_18110, A0A1V4ISJ0)
  N(2)-acetyl-L-ornithine + 2-oxoglutarate = N-acetyl-L-glutamate 5-semialdehyde + L-glutamate [RHEA:18049]

Sub-pathway: carbamoyl phosphate from bicarbonate
Step 1 of 1: carbamoyl-phosphate synthase (glutamine-hydrolyzing) (EC 6.3.5.5). Genes: carA (CLCHR_09440, A0A1V4IYE0)
  hydrogencarbonate + L-glutamine + 2 ATP + H2O = carbamoyl phosphate + L-glutamate + 2 ADP + phosphate + 2 H(+) [RHEA:18633]
  L-glutamine + H2O = L-glutamate + NH4(+) [RHEA:15889]
Step 1 of 1: carbamoyl-phosphate synthase (glutamine-hydrolyzing) (EC 6.3.5.5); carbamoyl-phosphate synthase (ammonia) (EC 6.3.4.16). Genes: carB (CLCHR_09450, A0A1V4IYM9)
  hydrogencarbonate + L-glutamine + 2 ATP + H2O = carbamoyl phosphate + L-glutamate + 2 ADP + phosphate + 2 H(+) [RHEA:18633]
  hydrogencarbonate + NH4(+) + 2 ATP = carbamoyl phosphate + 2 ADP + phosphate + 2 H(+) [RHEA:18029]

Sub-pathway: L-arginine from L-ornithine and carbamoyl phosphate
Step 2 of 3: argininosuccinate synthase (EC 6.3.4.5). Genes: argG (CLCHR_18060, A0A1V4IU50)
  L-citrulline + L-aspartate + ATP = 2-(N(omega)-L-arginino)succinate + AMP + diphosphate + H(+) [RHEA:10932]
Step 3 of 3: argininosuccinate lyase (EC 4.3.2.1). Genes: argH1 (CLCHR_18070, A0A1V4ISH6)
  2-(N(omega)-L-arginino)succinate = fumarate + L-arginine [RHEA:24020]

Not placed at a step:
Other members. Genes: argR (CLCHR_19560, A0A1V4IRY1)
